Organism: Tritonibacter litoralis. Proteins placed by automatic annotation (unreviewed entries).

Member: D-alanine--D-alanine ligase (EC 6.3.2.4). Genes: ddl (GFB49_04075, A0A843YDS3)
  2 D-alanine + ATP = D-alanyl-D-alanine + ADP + phosphate + H(+) [RHEA:11224]
Member: UDP-N-acetylmuramate dehydrogenase (EC 1.3.1.98). Genes: murB (GFB49_04080, A0A843YD82)
  UDP-N-acetyl-alpha-D-muramate + NADP(+) = UDP-N-acetyl-3-O-(1-carboxyvinyl)-alpha-D-glucosamine + NADPH + H(+) [RHEA:12248]
Member: glutamate racemase (EC 5.1.1.3). Genes: murI (GFB49_00965, A0A843Y827)
  L-glutamate = D-glutamate [RHEA:12813]
Member: UDP-N-acetylmuramoyl-L-alanine--D-glutamate ligase (EC 6.3.2.9). Genes: murD (GFB49_04115, A0A843YE97)
  UDP-N-acetyl-alpha-D-muramoyl-L-alanine + D-glutamate + ATP = UDP-N-acetyl-alpha-D-muramoyl-L-alanyl-D-glutamate + ADP + phosphate + H(+) [RHEA:16429]
Member: UDP-N-acetylglucosamine 1-carboxyvinyltransferase (EC 2.5.1.7). Genes: murA (GFB49_17425, A0A843YLX5)
  phosphoenolpyruvate + UDP-N-acetyl-alpha-D-glucosamine = UDP-N-acetyl-3-O-(1-carboxyvinyl)-alpha-D-glucosamine + phosphate [RHEA:18681]
Member: UDP-N-acetylmuramate--L-alanine ligase (EC 6.3.2.8). Genes: murC (GFB49_04095, A0A843YCL9)
  UDP-N-acetyl-alpha-D-muramate + L-alanine + ATP = UDP-N-acetyl-alpha-D-muramoyl-L-alanine + ADP + phosphate + H(+) [RHEA:23372]
Member: UDP-N-acetylmuramoyl-L-alanyl-D-glutamate--2,6-diaminopimelate ligase (EC 6.3.2.13). Genes: murE (GFB49_04130, A0A843YD94)
  UDP-N-acetyl-alpha-D-muramoyl-L-alanyl-D-glutamate + meso-2,6-diaminopimelate + ATP = UDP-N-acetyl-alpha-D-muramoyl-L-alanyl-gamma-D-glutamyl-meso-2,6-diaminopimelate + ADP + phosphate + H(+) [RHEA:23676]
Member: peptidoglycan glycosyltransferase (EC 2.4.99.28). Genes: mtgA (GFB49_07475, A0A843YBC2), GFB49_03030 (A0A843YE92), pbpC (GFB49_08835, A0A843YGH7), rodA (GFB49_14775, A0A843YKM7), GFB49_18055 (A0A843YL33)
  [GlcNAc-(1->4)-Mur2Ac(oyl-L-Ala-gamma-D-Glu-L-Lys-D-Ala-D-Ala)](n)-di-trans,octa-cis-undecaprenyl diphosphate + beta-D-GlcNAc-(1->4)-Mur2Ac(oyl-L-Ala-gamma-D-Glu-L-Lys-D-Ala-D-Ala)-di-trans,octa-cis-undecaprenyl diphosphate = [GlcNAc-(1->4)-Mur2Ac(oyl-L-Ala-gamma-D-Glu-L-Lys-D-Ala-D-Ala)](n+1)-di-trans,octa-cis-undecaprenyl diphosphate + di-trans,octa-cis-undecaprenyl diphosphate + H(+) [RHEA:23708]
Member: UDP-N-acetylmuramoyl-tripeptide--D-alanyl-D-alanine ligase (EC 6.3.2.10). Genes: murF (GFB49_04125, A0A843YDT2)
  D-alanyl-D-alanine + UDP-N-acetyl-alpha-D-muramoyl-L-alanyl-gamma-D-glutamyl-meso-2,6-diaminopimelate + ATP = UDP-N-acetyl-alpha-D-muramoyl-L-alanyl-gamma-D-glutamyl-meso-2,6-diaminopimeloyl-D-alanyl-D-alanine + ADP + phosphate + H(+) [RHEA:28374]
Member: phospho-N-acetylmuramoyl-pentapeptide-transferase (EC 2.7.8.13). Genes: mraY (GFB49_04120, A0A843YEB3)
  UDP-N-acetyl-alpha-D-muramoyl-L-alanyl-gamma-D-glutamyl-meso-2,6-diaminopimeloyl-D-alanyl-D-alanine + di-trans,octa-cis-undecaprenyl phosphate = di-trans,octa-cis-undecaprenyl diphospho-N-acetyl-alpha-D-muramoyl-L-alanyl-D-glutamyl-meso-2,6-diaminopimeloyl-D-alanyl-D-alanine + UMP [RHEA:28386]
Member: undecaprenyldiphospho-muramoylpentapeptide beta-N-acetylglucosaminyltransferase (EC 2.4.1.227). Genes: murG (GFB49_04100, A0A843YEV1)
  di-trans,octa-cis-undecaprenyl diphospho-N-acetyl-alpha-D-muramoyl-L-alanyl-D-glutamyl-meso-2,6-diaminopimeloyl-D-alanyl-D-alanine + UDP-N-acetyl-alpha-D-glucosamine = di-trans,octa-cis-undecaprenyl diphospho-[N-acetyl-alpha-D-glucosaminyl-(1->4)]-N-acetyl-alpha-D-muramoyl-L-alanyl-D-glutamyl-meso-2,6-diaminopimeloyl-D-alanyl-D-alanine + UDP + H(+) [RHEA:31227]
Other members. Genes: GFB49_00840 (A0A843Y7P0), GFB49_01435 (A0A843Y8A8), GFB49_07240 (A0A843YB84), GFB49_06695 (A0A843YF87), GFB49_07250 (A0A843YG44), GFB49_20120 (A0A843YHW2), GFB49_12750 (A0A843YJI7), GFB49_15210 (A0A843YKS1), murJ (GFB49_14865, A0A843YM62), GFB49_18760 (A0A843YMQ5), GFB49_20135 (A0A843YNE3)

Pathway: peptidoglycan biosynthesis (cell wall biogenesis) in Tritonibacter litoralis.
